EMBL GEMs Microbulbifer donghaiensis CGMCC 1 7063: Cell Envelope Biosynthesis
Organism: Microbulbifer donghaiensis CGMCC 1 7063
118 reactions and 55 genes.
The model file names no subsystems; reactions are grouped by the subsystem or pathway that their identifiers have in BiGG, VMH, KEGG or MetaCyc, so a group may be only a fragment of its pathway.

1. 3-oxoacyl-[acyl-carrier-protein] reductase (n-C4:0), EC 1.1.1.100
   Acetoacetyl-ACP + H+ + NADPH <-> (3R)-3-Hydroxyacyl-[acyl-carrier protein] + NADP+  (cytosol)
   Genes: WP_073270534.1 or WP_073271066.1 or WP_073271115.1 or WP_073274427.1 or WP_073276315.1 or WP_073277759.1 or WP_084535715.1

2. 3-hydroxyacyl-[acyl-carrier-protein] dehydratase (n-C4:0), EC 4.2.1.58
   (3R)-3-Hydroxyacyl-[acyl-carrier protein] -> But-2-enoyl-[acyl-carrier protein] + H2O  (cytosol)
   Genes: WP_073271661.1 or WP_073277562.1

3. Enoyl-[acyl-carrier-protein] reductase (NADH) (n-C4:0), EC 2.3.1.-
   But-2-enoyl-[acyl-carrier protein] + H+ + NADH -> Butyryl-ACP (n-C4:0ACP) + NAD+  (cytosol)

4. 3-oxoacyl-[acyl-carrier-protein] synthase (n-C6:0), EC 2.3.1.86
   Butyryl-ACP (n-C4:0ACP) + H+ + Malonyl-[acyl-carrier protein] -> 3-Oxohexanoyl-[acyl-carrier protein] + Acyl carrier protein + CO2  (cytosol)
   Genes: WP_073270844.1 or WP_073274247.1 or WP_073277664.1

5. 3-oxoacyl-[acyl-carrier-protein] reductase (n-C6:0), EC 2.3.1.86
   3-Oxohexanoyl-[acyl-carrier protein] + H+ + NADPH <-> (R)-3-Hydroxyhexanoyl-[acyl-carrier protein] + NADP+  (cytosol)
   Genes: WP_073270534.1 or WP_073271066.1 or WP_073271115.1 or WP_073274427.1 or WP_073276315.1 or WP_073277759.1 or WP_084535715.1

6. 3-hydroxyacyl-[acyl-carrier-protein] dehydratase (n-C6:0), EC 4.2.1.59
   (R)-3-Hydroxyhexanoyl-[acyl-carrier protein] -> H2O + Trans-Hex-2-enoyl-[acyl-carrier protein]  (cytosol)
   Genes: WP_073271661.1 or WP_073277562.1

7. Enoyl-[acyl-carrier-protein] reductase (NADPH) (n-C6:0), EC 2.3.1.86
   H+ + NADPH + Trans-Hex-2-enoyl-[acyl-carrier protein] -> Hexanoyl-ACP (n-C6:0ACP) + NADP+  (cytosol)

8. 3-oxoacyl-[acyl-carrier-protein] synthase (n-C8:0), EC 2.3.1.86
   H+ + Hexanoyl-ACP (n-C6:0ACP) + Malonyl-[acyl-carrier protein] -> 3-Oxooctanoyl-[acyl-carrier protein] + Acyl carrier protein + CO2  (cytosol)
   Genes: WP_073270844.1 or WP_073274247.1 or WP_073277664.1

9. 3-oxoacyl-[acyl-carrier-protein] reductase (n-C8:0), EC 2.3.1.86
   3-Oxooctanoyl-[acyl-carrier protein] + H+ + NADPH <-> (R)-3-Hydroxyoctanoyl-[acyl-carrier protein] + NADP+  (cytosol)
   Genes: WP_073270534.1 or WP_073271066.1 or WP_073271115.1 or WP_073274427.1 or WP_073276315.1 or WP_073277759.1 or WP_084535715.1

10. 3-hydroxyacyl-[acyl-carrier-protein] dehydratase (n-C8:0), EC 4.2.1.59
   (R)-3-Hydroxyoctanoyl-[acyl-carrier protein] -> H2O + Trans-Oct-2-enoyl-[acyl-carrier protein]  (cytosol)
   Genes: WP_073271661.1 or WP_073277562.1

11. Enoyl-[acyl-carrier-protein] reductase (NADH) (n-C8:0), EC 2.3.1.-
   H+ + NADH + Trans-Oct-2-enoyl-[acyl-carrier protein] -> NAD+ + Octanoyl-ACP (n-C8:0ACP)  (cytosol)

12. 3-oxoacyl-[acyl-carrier-protein] synthase (n-C10:0), EC 2.3.1.86
   H+ + Malonyl-[acyl-carrier protein] + Octanoyl-ACP (n-C8:0ACP) -> 3-Oxodecanoyl-[acyl-carrier protein] + Acyl carrier protein + CO2  (cytosol)
   Genes: WP_073270844.1 or WP_073274247.1 or WP_073277664.1

13. 3-oxoacyl-[acyl-carrier-protein] reductase (n-C10:0), EC 2.3.1.86
   3-Oxodecanoyl-[acyl-carrier protein] + H+ + NADPH <-> (R)-3-Hydroxydecanoyl-[acyl-carrier protein] + NADP+  (cytosol)
   Genes: WP_073270534.1 or WP_073271066.1 or WP_073271115.1 or WP_073274427.1 or WP_073276315.1 or WP_073277759.1 or WP_084535715.1

14. 3-hydroxyacyl-[acyl-carrier-protein] dehydratase (n-C10:0), EC 4.2.1.59
   (R)-3-Hydroxydecanoyl-[acyl-carrier protein] -> H2O + Trans-Dec-2-enoyl-[acyl-carrier protein]  (cytosol)
   Genes: WP_073271661.1 or WP_073277562.1

15. Trans-2-decenoyl-ACP isomerase
   Trans-Dec-2-enoyl-[acyl-carrier protein] <-> Cis-dec-3-enoyl-[acyl-carrier protein] (n-C10:1)  (cytosol)
   Genes: WP_073277562.1

16. 3-oxoacyl-[acyl-carrier-protein] synthase (n-C12:1), EC 2.3.1.41
   Cis-dec-3-enoyl-[acyl-carrier protein] (n-C10:1) + H+ + Malonyl-[acyl-carrier protein] -> 3-oxo-cis-dodec-5-enoyl-[acyl-carrier protein] + Acyl carrier protein + CO2  (cytosol)
   Genes: WP_073274247.1 or WP_073277664.1

17. 3-oxoacyl-[acyl-carrier-protein] reductase (n-C12:1), EC 1.1.1.100
   3-oxo-cis-dodec-5-enoyl-[acyl-carrier protein] + H+ + NADPH -> (R)-3-hydroxy-cis-dodec-5-enoyl-[acyl-carrier protein] + NADP+  (cytosol)
   Genes: WP_073270534.1 or WP_073271066.1 or WP_073271115.1 or WP_073274427.1 or WP_073276315.1 or WP_073277759.1 or WP_084535715.1

18. 3-hydroxyacyl-[acyl-carrier-protein] dehydratase (n-C12:1), EC 4.2.1.61
   (R)-3-hydroxy-cis-dodec-5-enoyl-[acyl-carrier protein] -> H2O + Trans-3-cis-5-dodecenoyl-[acyl-carrier protein]  (cytosol)
   Genes: WP_073271661.1 or WP_073277562.1

19. Enoyl-[acyl-carrier-protein] reductase (NADH) (n-C12:1), EC 1.3.1.9
   H+ + NADH + Trans-3-cis-5-dodecenoyl-[acyl-carrier protein] -> Cis-dodec-5-enoyl-[acyl-carrier protein] (n-C12:1) + NAD+  (cytosol)

20. 3-oxoacyl-[acyl-carrier-protein] synthase (n-C14:1), EC 2.3.1.41
   Cis-dodec-5-enoyl-[acyl-carrier protein] (n-C12:1) + H+ + Malonyl-[acyl-carrier protein] -> 3-oxo-cis-myristol-7-eoyl-[acyl-carrier protein] + Acyl carrier protein + CO2  (cytosol)
   Genes: WP_073274247.1 or WP_073277664.1

21. 3-oxoacyl-[acyl-carrier-protein] reductase (n-C14:1), EC 1.1.1.100
   3-oxo-cis-myristol-7-eoyl-[acyl-carrier protein] + H+ + NADPH -> (R)-3-hydroxy-cis-myristol-7-eoyl-[acyl-carrier protein] + NADP+  (cytosol)
   Genes: WP_073270534.1 or WP_073271066.1 or WP_073271115.1 or WP_073274427.1 or WP_073276315.1 or WP_073277759.1 or WP_084535715.1

22. 3-hydroxyacyl-[acyl-carrier-protein] dehydratase (n-C14:1), EC 4.2.1.61
   (R)-3-hydroxy-cis-myristol-7-eoyl-[acyl-carrier protein] -> H2O + Trans-3-cis-7-myristoleoyl-[acyl-carrier protein]  (cytosol)
   Genes: WP_073271661.1 or WP_073277562.1

23. Enoyl-[acyl-carrier-protein] reductase (NADH) (n-C14:1), EC 1.3.1.9
   H+ + NADH + Trans-3-cis-7-myristoleoyl-[acyl-carrier protein] -> NAD+ + Cis-tetradec-7-enoyl-[acyl-carrier protein] (n-C14:1)  (cytosol)

24. 3-oxoacyl-[acyl-carrier-protein] synthase (n-C16:1), EC 2.3.1.41
   H+ + Malonyl-[acyl-carrier protein] + Cis-tetradec-7-enoyl-[acyl-carrier protein] (n-C14:1) -> 3-oxo-cis-palm-9-eoyl-[acyl-carrier protein] + Acyl carrier protein + CO2  (cytosol)
   Genes: WP_073274247.1 or WP_073277664.1

25. 3-oxoacyl-[acyl-carrier-protein] reductase (n-C16:1), EC 1.1.1.100
   3-oxo-cis-palm-9-eoyl-[acyl-carrier protein] + H+ + NADPH -> (R)-3-hydroxy-cis-palm-9-eoyl-[acyl-carrier protein] + NADP+  (cytosol)
   Genes: WP_073270534.1 or WP_073271066.1 or WP_073271115.1 or WP_073274427.1 or WP_073276315.1 or WP_073277759.1 or WP_084535715.1

26. 3-hydroxyacyl-[acyl-carrier-protein] dehydratase (n-C16:1), EC 4.2.1.61
   (R)-3-hydroxy-cis-palm-9-eoyl-[acyl-carrier protein] -> H2O + Trans-3-cis-9-palmitoleoyl-[acyl-carrier protein]  (cytosol)
   Genes: WP_073271661.1 or WP_073277562.1

27. Enoyl-[acyl-carrier-protein] reductase (NADH) (n-C16:1), EC 1.3.1.9
   H+ + NADH + Trans-3-cis-9-palmitoleoyl-[acyl-carrier protein] -> Cis-hexadec-9-enoyl-[acyl-carrier protein] (n-C16:1) + NAD+  (cytosol)

28. 3-oxoacyl-[acyl-carrier-protein] synthase (n-C18:1), EC 2.3.1.179
   H+ + Cis-hexadec-9-enoyl-[acyl-carrier protein] (n-C16:1) + Malonyl-[acyl-carrier protein] -> 3-oxo-cis-vacc-11-enoyl-[acyl-carrier protein] + Acyl carrier protein + CO2  (cytosol)
   Genes: WP_073270844.1 or WP_073274247.1 or WP_073277664.1

29. 3-oxoacyl-[acyl-carrier-protein] reductase (n-C18:1), EC 1.1.1.100
   3-oxo-cis-vacc-11-enoyl-[acyl-carrier protein] + H+ + NADPH -> (R)-3-hydroxy-cis-vacc-11-enoyl-[acyl-carrier protein] + NADP+  (cytosol)
   Genes: WP_073270534.1 or WP_073271066.1 or WP_073271115.1 or WP_073274427.1 or WP_073276315.1 or WP_073277759.1 or WP_084535715.1

30. 3-hydroxyacyl-[acyl-carrier-protein] dehydratase (n-C18:1), EC 4.2.1.61
   (R)-3-hydroxy-cis-vacc-11-enoyl-[acyl-carrier protein] -> H2O + Trans-3-cis-11-vacceoyl-[acyl-carrier protein]  (cytosol)
   Genes: WP_073271661.1 or WP_073277562.1

31. Enoyl-[acyl-carrier-protein] reductase (NADH) (n-C18:1), EC 1.3.1.9
   H+ + NADH + Trans-3-cis-11-vacceoyl-[acyl-carrier protein] -> NAD+ + Cis-octadec-11-enoyl-[acyl-carrier protein] (n-C18:1)  (cytosol)

32. Acyl-[acyl-carrier-protein] synthetase (n-C14:0), EC 6.2.1.20
   Acyl carrier protein + ATP + Tetradecanoate (n-C14:0) -> AMP + Myristoyl-ACP (n-C14:0ACP) + Diphosphate  (cytosol)
   Genes: WP_073275430.1

33. 3-oxoacyl-[acyl-carrier-protein] synthase (n-C16:0), EC 2.3.1.86
   H+ + Malonyl-[acyl-carrier protein] + Myristoyl-ACP (n-C14:0ACP) -> 3-Oxohexadecanoyl-[acyl-carrier protein] + Acyl carrier protein + CO2  (cytosol)
   Genes: WP_073270844.1 or WP_073274247.1 or WP_073277664.1

34. 3-oxoacyl-[acyl-carrier-protein] reductase (n-C16:0), EC 2.3.1.86
   3-Oxohexadecanoyl-[acyl-carrier protein] + H+ + NADPH <-> R-3-hydroxypalmitoyl-[acyl-carrier protein] + NADP+  (cytosol)
   Genes: WP_073270534.1 or WP_073271066.1 or WP_073271115.1 or WP_073274427.1 or WP_073276315.1 or WP_073277759.1 or WP_084535715.1

35. 3-hydroxyacyl-[acyl-carrier-protein] dehydratase (n-C16:0), EC 4.2.1.59
   R-3-hydroxypalmitoyl-[acyl-carrier protein] -> H2O + Trans-Hexadec-2-enoyl-[acyl-carrier protein]  (cytosol)
   Genes: WP_073271661.1 or WP_073277562.1

36. Enoyl-[acyl-carrier-protein] reductase (NADH) (n-C16:0), EC 1.3.1.9
   H+ + NADH + Trans-Hexadec-2-enoyl-[acyl-carrier protein] -> NAD+ + Palmitoyl-ACP (n-C16:0ACP)  (cytosol)

37. 3-oxoacyl-[acyl-carrier-protein] synthase (n-C18:0), EC 2.3.1.41
   H+ + Malonyl-[acyl-carrier protein] + Palmitoyl-ACP (n-C16:0ACP) -> 3-Oxooctadecanoyl-[acyl-carrier protein] + Acyl carrier protein + CO2  (cytosol)
   Genes: WP_073270844.1 or WP_073274247.1 or WP_073277664.1

38. 3-oxoacyl-[acyl-carrier-protein] reductase (n-C18:0), EC 1.1.1.100
   3-Oxooctadecanoyl-[acyl-carrier protein] + H+ + NADPH <-> (R)-3-Hydroxyoctadecanoyl-[acyl-carrier protein] + NADP+  (cytosol)
   Genes: WP_073270534.1 or WP_073271066.1 or WP_073271115.1 or WP_073274427.1 or WP_073276315.1 or WP_073277759.1 or WP_084535715.1

39. 3-hydroxyacyl-[acyl-carrier-protein] dehydratase (n-C18:0), EC 4.2.1.61
   (R)-3-Hydroxyoctadecanoyl-[acyl-carrier protein] -> H2O + Trans-octadec-2-enoyl-[acyl-carrier protein]  (cytosol)
   Genes: WP_073271661.1 or WP_073277562.1

40. Enoyl-[acyl-carrier-protein] reductase (NADH) (n-C18:0), EC 1.3.1.9
   H+ + NADH + Trans-octadec-2-enoyl-[acyl-carrier protein] -> NAD+ + Octadecanoyl-ACP (n-C18:0ACP)  (cytosol)

41. Acyl-[acyl-carrier-protein] synthetase  (n-C14:1), EC 6.2.1.20
   Acyl carrier protein + ATP + Tetradecenoate (n-C14:1) -> AMP + Diphosphate + Cis-tetradec-7-enoyl-[acyl-carrier protein] (n-C14:1)  (cytosol)
   Genes: WP_073275430.1

42. Fatty-acyl-ACP hydrolase, EC 3.1.2.14
   H2O + Cis-tetradec-7-enoyl-[acyl-carrier protein] (n-C14:1) -> Acyl carrier protein + H+ + Tetradecenoate (n-C14:1)  (cytosol)
   Genes: WP_073273812.1

43. Acyl-[acyl-carrier-protein] synthetase  (n-C16:0), EC 6.2.1.20
   Acyl carrier protein + ATP + Hexadecanoate (n-C16:0) -> AMP + Palmitoyl-ACP (n-C16:0ACP) + Diphosphate  (cytosol)
   Genes: WP_073275430.1

44. Fatty-acyl-ACP hydrolase, EC 3.1.2.14
   H2O + Palmitoyl-ACP (n-C16:0ACP) -> Acyl carrier protein + H+ + Hexadecanoate (n-C16:0)  (cytosol)
   Genes: WP_073273812.1

45. Acyl-[acyl-carrier-protein] synthetase  (n-C16:1)
   Acyl carrier protein + ATP + Hexadecenoate (n-C16:1) -> AMP + Cis-hexadec-9-enoyl-[acyl-carrier protein] (n-C16:1) + Diphosphate  (cytosol)
   Genes: WP_073275430.1

46. Fatty-acyl-ACP hydrolase, EC 3.1.2.14
   H2O + Cis-hexadec-9-enoyl-[acyl-carrier protein] (n-C16:1) -> Acyl carrier protein + H+ + Hexadecenoate (n-C16:1)  (cytosol)
   Genes: WP_073273812.1

47. Acyl-[acyl-carrier-protein] synthetase  (n-C18:1)
   Acyl carrier protein + ATP + Octadecenoate (n-C18:1) -> AMP + Cis-octadec-11-enoyl-[acyl-carrier protein] (n-C18:1) + Diphosphate  (cytosol)
   Genes: WP_073275430.1

48. Acyl-[acyl-carrier-protein] synthetase  (n-C18:0), EC 6.2.1.20
   Acyl carrier protein + ATP + Octadecanoate (n-C18:0) -> AMP + Octadecanoyl-ACP (n-C18:0ACP) + Diphosphate  (cytosol)
   Genes: WP_073275430.1

49. Acyl-[acyl-carrier-protein] synthetase  (n-C12:0), EC 6.2.1.
   Acyl carrier protein + ATP + Dodecanoate (n-C12:0) -> AMP + Dodecanoyl-ACP (n-C12:0ACP) + Diphosphate  (cytosol)
   Genes: WP_073275430.1

50. 3-oxoacyl-[acyl-carrier-protein] synthase (n-C14:0), EC 2.3.1.86
   Dodecanoyl-ACP (n-C12:0ACP) + H+ + Malonyl-[acyl-carrier protein] -> 3-Oxotetradecanoyl-[acyl-carrier protein] + Acyl carrier protein + CO2  (cytosol)
   Genes: WP_073270844.1 or WP_073274247.1 or WP_073277664.1

51. 3-oxoacyl-[acyl-carrier-protein] reductase (n-C14:0), EC 2.3.1.86
   3-Oxotetradecanoyl-[acyl-carrier protein] + H+ + NADPH <-> (R)-3-Hydroxytetradecanoyl-[acyl-carrier protein] + NADP+  (cytosol)
   Genes: WP_073270534.1 or WP_073271066.1 or WP_073271115.1 or WP_073274427.1 or WP_073276315.1 or WP_073277759.1 or WP_084535715.1

52. 3-hydroxyacyl-[acyl-carrier-protein] dehydratase (n-C14:0), EC 4.2.1.59
   (R)-3-Hydroxytetradecanoyl-[acyl-carrier protein] -> H2O + Trans-Tetradec-2-enoyl-[acyl-carrier protein]  (cytosol)
   Genes: WP_073271661.1 or WP_073277562.1

53. Enoyl-[acyl-carrier-protein] reductase (NADH) (n-C14:0), EC 2.3.1.-
   H+ + NADH + Trans-Tetradec-2-enoyl-[acyl-carrier protein] -> Myristoyl-ACP (n-C14:0ACP) + NAD+  (cytosol)

54. Fatty-acyl-ACP hydrolase, EC 3.1.2.14
   H2O + Myristoyl-ACP (n-C14:0ACP) -> Acyl carrier protein + H+ + Tetradecanoate (n-C14:0)  (cytosol)
   Genes: WP_073273812.1

55. Acyl-[acyl-carrier-protein] synthetase  (n-C10:0), EC 6.2.1.20
   Acyl carrier protein + ATP + Decanoate (n-C10:0) -> AMP + Decanoyl-ACP (n-C10:0ACP) + Diphosphate  (cytosol)
   Genes: WP_073275430.1

56. 3-oxoacyl-[acyl-carrier-protein] synthase (n-C12:0), EC 2.3.1.86
   Decanoyl-ACP (n-C10:0ACP) + H+ + Malonyl-[acyl-carrier protein] -> 3-Oxododecanoyl-[acyl-carrier protein] + Acyl carrier protein + CO2  (cytosol)
   Genes: WP_073270844.1 or WP_073274247.1 or WP_073277664.1

57. 3-oxoacyl-[acyl-carrier-protein] reductase (n-C12:0), EC 2.3.1.86
   3-Oxododecanoyl-[acyl-carrier protein] + H+ + NADPH <-> (R)-3-Hydroxydodecanoyl-[acyl-carrier protein] + NADP+  (cytosol)
   Genes: WP_073270534.1 or WP_073271066.1 or WP_073271115.1 or WP_073274427.1 or WP_073276315.1 or WP_073277759.1 or WP_084535715.1

58. 3-hydroxyacyl-[acyl-carrier-protein] dehydratase (n-C12:0), EC 4.2.1.59
   (R)-3-Hydroxydodecanoyl-[acyl-carrier protein] -> H2O + Trans-Dodec-2-enoyl-[acyl-carrier protein]  (cytosol)
   Genes: WP_073271661.1 or WP_073277562.1

59. Enoyl-[acyl-carrier-protein] reductase (NADH) (n-C12:0), EC 2.3.1.-
   H+ + NADH + Trans-Dodec-2-enoyl-[acyl-carrier protein] -> Dodecanoyl-ACP (n-C12:0ACP) + NAD+  (cytosol)

60. Fatty-acyl-ACP hydrolase, EC 3.1.2.21
   Dodecanoyl-ACP (n-C12:0ACP) + H2O -> Acyl carrier protein + Dodecanoate (n-C12:0) + H+  (cytosol)
   Genes: WP_073273812.1

61. Acyl-[acyl-carrier-protein] synthetase  (n-C8:0), EC 6.2.1.
   Acyl carrier protein + ATP + Octanoate (n-C8:0) -> AMP + Octanoyl-ACP (n-C8:0ACP) + Diphosphate  (cytosol)
   Genes: WP_073275430.1

62. Fatty-acyl-ACP hydrolase, EC 3.1.2.21
   H2O + Octanoyl-ACP (n-C8:0ACP) -> Acyl carrier protein + H+ + Octanoate (n-C8:0)  (cytosol)
   Genes: WP_073273812.1

63. Fatty-acyl-ACP hydrolase, EC 3.1.2.21
   Decanoyl-ACP (n-C10:0ACP) + H2O -> Acyl carrier protein + Decanoate (n-C10:0) + H+  (cytosol)
   Genes: WP_073273812.1

64. Enoyl-[acyl-carrier-protein] reductase (NADPH) (n-C4:0), EC 2.3.1.86
   But-2-enoyl-[acyl-carrier protein] + H+ + NADPH -> Butyryl-ACP (n-C4:0ACP) + NADP+  (cytosol)

65. D-alanine-D-alanine ligase (reversible), EC 6.3.2.4
   2 D-Alanine + ATP <-> ADP + D-Alanyl-D-alanine + H+ + Phosphate  (cytosol)
   Genes: WP_073273240.1

66. UDP-N-acetylmuramoyl-L-alanyl-D-glutamyl-meso-2,6-diaminopimeloyl-D-alanyl-D-alanine synthetase, EC 6.3.2.10
   D-Alanyl-D-alanine + ATP + UDP-N-acetylmuramoyl-L-alanyl-D-gamma-glutamyl-meso-2,6-diaminopimelate -> ADP + H+ + Phosphate + UDP-N-acetylmuramoyl-L-alanyl-D-glutamyl-meso-2,6-diaminopimeloyl-D-alanyl-D-alanine  (cytosol)
   Genes: WP_073272408.1

67. Phospho-N-acetylmuramoyl-pentapeptide-transferase (meso-2,6-diaminopimelate), EC 2.7.8.13
   Undecaprenyl phosphate + UDP-N-acetylmuramoyl-L-alanyl-D-glutamyl-meso-2,6-diaminopimeloyl-D-alanyl-D-alanine -> Undecaprenyl-diphospho-N-acetylmuramoyl-L-alanyl-D-glutamyl-meso-2,6-diaminopimeloyl-D-alanyl-D-alanine + UMP  (cytosol)
   Genes: WP_073272406.1

68. UDP-N-acetylglucosamine-N-acetylmuramyl-(pentapeptide)pyrophosphoryl-undecaprenol N-acetylglucosamine transferase, EC 2.4.1.227
   UDP-N-acetyl-D-glucosamine + Undecaprenyl-diphospho-N-acetylmuramoyl-L-alanyl-D-glutamyl-meso-2,6-diaminopimeloyl-D-alanyl-D-alanine -> H+ + Undecaprenyl-diphospho-N-acetylmuramoyl-(N-acetylglucosamine)-L-ala-D-glu-meso-2,6-diaminopimeloyl-D-ala-D-ala + UDP  (cytosol)
   Genes: WP_073272398.1

69. Ethanolamine ammonia-lyase, EC 4.3.1.7
   Ethanolamine -> Acetaldehyde + Ammonium  (cytosol)

70. Fatty-acid-CoA ligase (decanoate transport via vectoral Co-A coupling)
   ATP [cytosol] + CoA [cytosol] + Decanoate (n-C10:0) [periplasm] + H+ [periplasm] -> AMP [cytosol] + Decanoyl-CoA (n-C10:0CoA) [cytosol] + H+ [cytosol] + Diphosphate [cytosol]
   Genes: WP_073271782.1 or WP_073272574.1 or WP_073275392.1 or WP_073276979.1 or WP_084535646.1

71. Fatty-acid-CoA thioesterase (decanoate), EC 3.1.2.2
   Decanoyl-CoA (n-C10:0CoA) + H2O -> CoA + Decanoate (n-C10:0) + H+  (cytosol)
   Genes: WP_073270427.1

72. Fatty-acid-CoA ligase (dodecanoate transport via vectoral Co-A coupling)
   ATP [cytosol] + CoA [cytosol] + Dodecanoate (n-C12:0) [periplasm] + H+ [periplasm] -> AMP [cytosol] + Dodecanoyl-CoA (n-C12:0CoA) [cytosol] + H+ [cytosol] + Diphosphate [cytosol]
   Genes: WP_073271782.1 or WP_073272574.1 or WP_073275392.1 or WP_073276979.1 or WP_084535646.1

73. Fatty-acid-CoA thioesterase (dodecanoate), EC 3.1.2.2
   Dodecanoyl-CoA (n-C12:0CoA) + H2O -> CoA + Dodecanoate (n-C12:0) + H+  (cytosol)
   Genes: WP_073270427.1

74. Fatty-acid-CoA ligase (tetradecanoate transport via vectoral Co-A coupling)
   ATP [cytosol] + CoA [cytosol] + H+ [periplasm] + Tetradecanoate (n-C14:0) [periplasm] -> AMP [cytosol] + H+ [cytosol] + Diphosphate [cytosol] + Tetradecanoyl-CoA (n-C14:0CoA) [cytosol]
   Genes: WP_073271782.1 or WP_073272574.1 or WP_073275392.1 or WP_073276979.1 or WP_084535646.1

75. Fatty-acid-CoA thioesterase (tetradecanoate), EC 3.1.2.2
   H2O + Tetradecanoyl-CoA (n-C14:0CoA) -> CoA + H+ + Tetradecanoate (n-C14:0)  (cytosol)
   Genes: WP_073270427.1 or WP_073270638.1

76. Fatty-acid-CoA ligase (tetradecenoate transport via vectoral Co-A coupling)
   ATP [cytosol] + CoA [cytosol] + H+ [periplasm] + Tetradecenoate (n-C14:1) [periplasm] -> AMP [cytosol] + H+ [cytosol] + Diphosphate [cytosol] + Tetradecenoyl-CoA (n-C14:1CoA) [cytosol]
   Genes: WP_073271782.1 or WP_073272574.1 or WP_073275392.1 or WP_084535646.1

77. Fatty-acid-CoA thioesterase (tetradecenoate)
   H2O + Tetradecenoyl-CoA (n-C14:1CoA) -> CoA + H+ + Tetradecenoate (n-C14:1)  (cytosol)
   Genes: WP_073270427.1

78. Fatty-acid-CoA ligase (hexadecanoate transport via vectoral Co-A coupling)
   ATP [cytosol] + CoA [cytosol] + H+ [periplasm] + Hexadecanoate (n-C16:0) [periplasm] -> AMP [cytosol] + H+ [cytosol] + Palmitoyl-CoA (n-C16:0CoA) [cytosol] + Diphosphate [cytosol]
   Genes: WP_073271782.1 or WP_073272574.1 or WP_073275392.1 or WP_073276979.1 or WP_084535646.1

79. Fatty-acid-CoA thioesterase (hexadecanoate), EC 3.1.2.22
   H2O + Palmitoyl-CoA (n-C16:0CoA) -> CoA + H+ + Hexadecanoate (n-C16:0)  (cytosol)
   Genes: WP_073270427.1 or WP_073270638.1

80. Fatty-acid-CoA ligase (hexadecenoate transport via vectoral Co-A coupling)
   ATP [cytosol] + CoA [cytosol] + H+ [periplasm] + Hexadecenoate (n-C16:1) [periplasm] -> AMP [cytosol] + H+ [cytosol] + Hexadecenoyl-CoA (n-C16:1CoA) [cytosol] + Diphosphate [cytosol]
   Genes: WP_073271782.1 or WP_073272574.1 or WP_073275392.1 or WP_084535646.1

81. Fatty-acid-CoA thioesterase (hexadecenoate)
   H2O + Hexadecenoyl-CoA (n-C16:1CoA) -> CoA + H+ + Hexadecenoate (n-C16:1)  (cytosol)
   Genes: WP_073270427.1 or WP_073270638.1

82. Fatty-acid-CoA ligase (octadecanoate transport via vectoral Co-A coupling)
   ATP [cytosol] + CoA [cytosol] + H+ [periplasm] + Octadecanoate (n-C18:0) [periplasm] -> AMP [cytosol] + H+ [cytosol] + Diphosphate [cytosol] + Stearoyl-CoA (n-C18:0CoA) [cytosol]
   Genes: WP_073271782.1 or WP_073272574.1 or WP_073275392.1 or WP_084535646.1

83. Fatty-acid-CoA thioesterase (octadecanoate), EC 3.1.2.2
   H2O + Stearoyl-CoA (n-C18:0CoA) -> CoA + H+ + Octadecanoate (n-C18:0)  (cytosol)
   Genes: WP_073270427.1

84. Fatty-acid-CoA ligase (octadecenoate transport via vectoral Co-A coupling)
   ATP [cytosol] + CoA [cytosol] + H+ [periplasm] + Octadecenoate (n-C18:1) [periplasm] -> AMP [cytosol] + H+ [cytosol] + Octadecenoyl-CoA (n-C18:1CoA) [cytosol] + Diphosphate [cytosol]
   Genes: WP_073271782.1 or WP_073272574.1 or WP_073275392.1 or WP_084535646.1

85. Fatty-acid-CoA thioesterase (octadecenoate)
   H2O + Octadecenoyl-CoA (n-C18:1CoA) -> CoA + H+ + Octadecenoate (n-C18:1)  (cytosol)
   Genes: WP_073270427.1

86. Fatty-acid-CoA ligase (hexanoate transport via vectoral Co-A coupling)
   ATP [cytosol] + CoA [cytosol] + H+ [periplasm] + Hexanoate (n-C6:0) [periplasm] -> AMP [cytosol] + H+ [cytosol] + Hexanoyl-CoA (n-C6:0CoA) [cytosol] + Diphosphate [cytosol]
   Genes: WP_073271782.1 or WP_073272574.1 or WP_073275392.1 or WP_073276979.1 or WP_084535646.1

87. Fatty-acid-CoA thioesterase (hexanoate)
   H2O + Hexanoyl-CoA (n-C6:0CoA) -> CoA + H+ + Hexanoate (n-C6:0)  (cytosol)
   Genes: WP_073270427.1

88. Fatty-acid-CoA ligase (octanoate transport via vectoral Co-A coupling)
   ATP [cytosol] + CoA [cytosol] + H+ [periplasm] + Octanoate (n-C8:0) [periplasm] -> AMP [cytosol] + H+ [cytosol] + Octanoyl-CoA (n-C8:0CoA) [cytosol] + Diphosphate [cytosol]
   Genes: WP_073271782.1 or WP_073272574.1 or WP_073275392.1 or WP_073276979.1 or WP_084535646.1

89. Fatty-acid-CoA thioesterase (octanoate)
   H2O + Octanoyl-CoA (n-C8:0CoA) -> CoA + H+ + Octanoate (n-C8:0)  (cytosol)
   Genes: WP_073270427.1

90. Glucosamine-1-phosphate N-acetyltransferase, EC 2.3.1.157
   Acetyl-CoA + D-Glucosamine 1-phosphate -> N-Acetyl-D-glucosamine 1-phosphate + CoA + H+  (cytosol)
   Genes: WP_073273981.1

91. UDP-N-acetylglucosamine diphosphorylase, EC 2.7.7.23
   N-Acetyl-D-glucosamine 1-phosphate + H+ + UTP -> Diphosphate + UDP-N-acetyl-D-glucosamine  (cytosol)
   Genes: WP_073273981.1

92. UDP-N-acetylglucosamine 1-carboxyvinyltransferase, EC 2.5.1.7
   Phosphoenolpyruvate + UDP-N-acetyl-D-glucosamine -> Phosphate + UDP-N-acetyl-3-O-(1-carboxyvinyl)-D-glucosamine  (cytosol)
   Genes: WP_073272522.1

93. UDP-N-acetylenolpyruvoylglucosamine reductase, EC 1.3.1.98
   H+ + NADPH + UDP-N-acetyl-3-O-(1-carboxyvinyl)-D-glucosamine -> NADP+ + UDP-N-acetylmuramate  (cytosol)
   Genes: WP_073270417.1

94. UDP-N-acetylmuramoyl-L-alanine synthetase, EC 6.3.2.8
   L-Alanine + ATP + UDP-N-acetylmuramate -> ADP + H+ + Phosphate + UDP-N-acetylmuramoyl-L-alanine  (cytosol)
   Genes: WP_073272396.1

95. UDP-N-acetylmuramoyl-L-alanyl-D-glutamate synthetase, EC 6.3.2.9
   ATP + D-Glutamate + UDP-N-acetylmuramoyl-L-alanine -> ADP + H+ + Phosphate + UDP-N-acetylmuramoyl-L-alanyl-D-glutamate  (cytosol)
   Genes: WP_073272404.1

96. UDP-N-acetylmuramoyl-L-alanyl-D-glutamyl-meso-2,6-diaminopimelate synthetase, EC 6.3.2.13
   Meso-2,6-Diaminoheptanedioate + ATP + UDP-N-acetylmuramoyl-L-alanyl-D-glutamate -> ADP + H+ + Phosphate + UDP-N-acetylmuramoyl-L-alanyl-D-gamma-glutamyl-meso-2,6-diaminopimelate  (cytosol)
   Genes: WP_073272410.1

97. Alpha-D-glucose cytidylyltransferase, EC 2.7.7.33
   CTP + D-Glucose 1-phosphate + H+ <-> Diphosphate + CDP-glucose  (cytosol)
   Genes: WP_073270392.1

98. CDP glucose 4 6 dehydratase, EC 4.2.1.45
   CDP-glucose -> H2O + CDP-4-dehydro-6-deoxy-D-glucose  (cytosol)

99. CDP 4 dehydro 6 deoxyglucose reductase
   H+ + NADH + CDP-4-dehydro-6-deoxy-D-glucose -> H2O + NAD+ + CDP-4-dehydro-3-6-dideoxy-D-glucose  (cytosol)

100. CDP abequose synthase
   H+ + NADH + CDP-4-dehydro-3-6-dideoxy-D-glucose -> NAD+ + CDP-abequose  (cytosol)

101. Abequosyl transferase
   CDP-abequose + Undecaprenyl diphosphate galactose-rhamnose-mannose -> CDP + H+ + Undecaprenyl diphosphate galactose-rhamnose-mannose-abequose  (cytosol)

102. O-antigen Acetyl-Transferase
   Acetyl-CoA + Undecaprenyl diphosphate galactose-rhamnose-mannose-abequose -> CoA + Undecaprenyl diphosphate galactose-rhamnose-mannose-abequose-acetyl  (cytosol)

103. Glucose-1-phosphate thymidylyltransferase, EC 2.7.7.24
   DTTP + D-Glucose 1-phosphate + H+ -> DTDPglucose + Diphosphate  (cytosol)
   Genes: WP_073270392.1 or WP_073275080.1 or WP_073275115.1

104. DTDPglucose 4,6-dehydratase, EC 4.2.1.46
   DTDPglucose -> DTDP-4-dehydro-6-deoxy-D-glucose + H2O  (cytosol)
   Genes: WP_073271113.1 or WP_073271310.1 or WP_073275082.1 or WP_073275110.1 or WP_073275121.1

105. DTDP-4-dehydrorhamnose 3,5-epimerase, EC 5.1.3.13
   DTDP-4-dehydro-6-deoxy-D-glucose -> DTDP-4-dehydro-6-deoxy-L-mannose  (cytosol)
   Genes: WP_073275078.1 or WP_073275113.1

106. DTDP-4-dehydrorhamnose reductase, EC 1.1.1.133
   DTDP-4-dehydro-6-deoxy-L-mannose + H+ + NADPH -> DTDP-L-rhamnose + NADP+  (cytosol)
   Genes: WP_073275112.1 or WP_084535921.1

107. Rhamnosyl transferase
   DTDP-L-rhamnose + Undecaprenyl diphosphate galactose -> DTDP + H+ + Undecaprenyl diphosphate galactose-rhamnose  (cytosol)

108. Mannosyl transferase
   GDP-D-mannose + Undecaprenyl diphosphate galactose-rhamnose -> GDP + H+ + Undecaprenyl diphosphate galactose-rhamnose-mannose  (cytosol)

109. UTP-glucose-1-phosphate uridylyltransferase (irreversible), EC 2.7.7.9
   D-Glucose 1-phosphate + H+ + UTP -> Diphosphate + UDPglucose  (cytosol)
   Genes: WP_073275125.1 or WP_073277564.1

110. UDPglucose 6-dehydrogenase, EC 1.1.1.22
   H2O + 2 NAD+ + UDPglucose -> 3 H+ + 2 NADH + UDP-D-glucuronate  (cytosol)
   Genes: WP_073270239.1 or WP_073276279.1

111. Glutamine-fructose-6-phosphate transaminase, EC 2.6.1.16
   D-Fructose 6-phosphate + L-Glutamine -> D-Glucosamine 6-phosphate + L-Glutamate  (cytosol)
   Genes: WP_073272653.1 or WP_073273971.1

112. Phosphoglucosamine mutase, EC 5.4.2.10
   D-Glucosamine 1-phosphate <-> D-Glucosamine 6-phosphate  (cytosol)
   Genes: WP_073273018.1

113. Glutamate racemase, EC 5.1.1.3
   D-Glutamate <-> L-Glutamate  (cytosol)
   Genes: WP_073270909.1

114. Myo-inositol 1-phosphatase, EC 3.1.3.25
   H2O + 1D-myo-Inositol 1-phosphate -> Myo-Inositol + Phosphate  (cytosol)
   Genes: WP_073274982.1

115. Undecaprenyl-diphosphatase
   H2O + Undecaprenyl diphosphate -> H+ + Phosphate + Undecaprenyl phosphate  (cytosol)
   Genes: WP_073271484.1

116. Undecaprenol-phosphate galactosephosphotransferase
   2 H+ + Undecaprenyl phosphate + UDPgalactose -> UMP + Undecaprenyl diphosphate galactose  (cytosol)

117. GDP-mannose phyrophosphatase, EC 3.6.1.21
   GDP-D-mannose + H2O -> GMP + 2 H+ + D-Mannose 1-phosphate  (cytosol)

118. Mannose-1-phosphate guanylyltransferase (GDP), EC 2.7.7.22
   GDP + H+ + D-Mannose 1-phosphate -> GDP-D-mannose + Phosphate  (cytosol)
   Genes: WP_073277556.1 or WP_084536052.1

Genes: WP_073271661.1, WP_073277562.1, WP_073270534.1, WP_073271066.1, WP_073271115.1, WP_073274427.1, WP_073276315.1, WP_073277759.1, WP_084535715.1, WP_073270844.1, WP_073274247.1, WP_073277664.1, WP_073275430.1, WP_073273240.1, WP_073273812.1, WP_073270427.1, WP_073270638.1, WP_073271782.1, WP_073272574.1, WP_073275392.1, WP_073276979.1, WP_084535646.1, WP_073273981.1, WP_073270392.1, WP_073275080.1, WP_073275115.1, WP_073275125.1, WP_073277564.1, WP_073272653.1, WP_073273971.1, WP_073270909.1, WP_073277556.1, WP_084536052.1, WP_073274982.1, WP_073272406.1, WP_073273018.1, WP_073275078.1, WP_073275113.1, WP_073275112.1, WP_084535921.1, WP_073271113.1, WP_073271310.1, WP_073275082.1, WP_073275110.1, WP_073275121.1, WP_073272410.1, WP_073272522.1, WP_073272398.1, WP_073272404.1, WP_073272396.1, WP_073270417.1, WP_073271484.1, WP_073270239.1, WP_073276279.1, WP_073272408.1